Carbohydrate-active enzymes of one genome, by CAZy family (locus or protein name [GenBank protein]).
Glycoside Hydrolases (GH) in 51 proteins; GlycosylTransferases (GT) in 82 proteins; Polysaccharide Lyases (PL) in 2 proteins; Carbohydrate Esterases (CE) in 19 proteins; Carbohydrate-Binding Modules (CBM) in 4 proteins

GH2
  MARA_08700 [BBY47402.1]
GH3
  MARA_35490 [BBY50081.1]
  MARA_21600 [BBY48692.1]
GH4
  MARA_43760 [BBY50908.1]
GH5
  MARA_41560 [BBY50688.1]
GH6
  MARA_40830 (Cela1) [BBY50615.1]
GH13
  MARA_12810 (TreY) [BBY47813.1]
  MARA_09320 [BBY47464.1]
  MARA_22140 [BBY48746.1]
  MARA_59120 [BBY52444.1]
  MARA_07840 [BBY47316.1]
  MARA_57070 (GlgE) [BBY52239.1]
  MARA_21120 [BBY48644.1]
GH15
  MARA_33230 [BBY49855.1]
  MARA_60250 [BBY52557.1]
GH16
  MARA_40950 [BBY50627.1]
GH26
  MARA_33730 [BBY49905.1]
  MARA_33780 [BBY49910.1]
GH28
  MARA_27610 [BBY49293.1]
GH38
  MARA_28270 [BBY49359.1]
GH39
  MARA_24340 [BBY48966.1]
  MARA_24560 [BBY48988.1]
  MARA_04500 [BBY46982.1]
  MARA_12260 [BBY47758.1]
  MARA_12250 [BBY47757.1]
  MARA_44970 [BBY51029.1]
  MARA_28150 [BBY49347.1]
  MARA_42500 [BBY50782.1]
GH57
  MARA_19890 [BBY48521.1]
GH63
  MARA_38720 [BBY50404.1]
GH65
  MARA_42530 [BBY50785.1]
GH76
  MARA_33020 [BBY49834.1]
GH77
  MARA_10240 (Malq_1) [BBY47556.1]
  MARA_41300 (Malq_2) [BBY50662.1]
GH114
  MARA_55190 [BBY52051.1]
GH176
  MARA_15680 [BBY48100.1]
GH178
  MARA_43520 [BBY50884.1]
GH183
  MARA_49040 [BBY51436.1]
  MARA_45820 [BBY51114.1]
GHnc
  MARA_59670 [BBY52499.1]
  MARA_52820 [BBY51814.1]
  MARA_55520 [BBY52084.1]
  MARA_03090 [BBY46879.1]
  MARA_59680 [BBY52500.1]
  MARA_48030 [BBY51335.1]
  MARA_39520 [BBY50484.1]
GT1
  MARA_13080 [BBY47840.1]
  MARA_59390 [BBY52471.1]
  MARA_16550 [BBY48187.1]
GT2
  MARA_06470 (Ppm1) [BBY47179.1]
  MARA_52300 [BBY51762.1]
  MARA_30710 [BBY49603.1]
  MARA_30680 [BBY49600.1]
  MARA_44480 (Glft1) [BBY50980.1]
  MARA_48190 [BBY51351.1]
  MARA_48180 [BBY51350.1]
  MARA_47980 [BBY51330.1]
  MARA_24330 [BBY48965.1]
  MARA_44260 (Glft2) [BBY50958.1]
  MARA_13040 [BBY47836.1]
  MARA_56410 [BBY52173.1]
  MARA_32570 [BBY49789.1]
  MARA_41920 [BBY50724.1]
  MARA_22030 [BBY48735.1]
  MARA_33760 [BBY49908.1]
  MARA_53590 [BBY51891.1]
  MARA_48120 [BBY51344.1]
  MARA_27850 [BBY49317.1]
  MARA_30900 [BBY49622.1]
  MARA_46620 [BBY51194.1]
GT4
  MARA_31450 (MshA) [BBY49677.1]
  MARA_19900 [BBY48522.1]
  MARA_15690 [BBY48101.1]
  MARA_24620 (fragment) [BBY48994.1]
  MARA_44950 [BBY51027.1]
  MARA_33680 [BBY49900.1]
  MARA_15080 (PimA) [BBY48040.1]
  MARA_27620 [BBY49294.1]
  MARA_30760 [BBY49608.1]
  MARA_29080 [BBY49440.1]
  MARA_09080 [BBY47440.1]
  MARA_45000 [BBY51032.1]
  MARA_47840 [BBY51316.1]
  MARA_28500 [BBY49382.1]
  MARA_43500 [BBY50882.1]
  MARA_30720 [BBY49604.1]
  MARA_48260 [BBY51358.1]
  MARA_05130 (PimB) [BBY47045.1]
  MARA_30140 (MgtA) [BBY49546.1]
  MARA_28570 [BBY49389.1]
  MARA_48010 [BBY51333.1]
  MARA_55390 [BBY52071.1]
  MARA_35640 (fragment) [BBY50096.1]
  MARA_53630 [BBY51895.1]
  MARA_44980 [BBY51030.1]
GT4+GT4
  MARA_47850 [BBY51317.1]
GT9
  MARA_30670 [BBY49599.1]
  MARA_30630 [BBY49595.1]
GT20
  MARA_48880 (OtsA) [BBY51420.1]
GT25+GH16
  MARA_61470 [BBY52679.1]
GT26
  MARA_48000 [BBY51332.1]
GT28
  MARA_05390 (MurG) [BBY47071.1]
GT35
  MARA_61150 [BBY52647.1]
  MARA_57080 [BBY52240.1]
GT39
  MARA_52510 [BBY51783.1]
GT51
  MARA_46200 [BBY51152.1]
  MARA_38850 (Pona1) [BBY50417.1]
GT53
  MARA_44370 [BBY50969.1]
  MARA_30960 (EmbB) [BBY49628.1]
  MARA_44390 [BBY50971.1]
  MARA_44380 [BBY50970.1]
GT81
  MARA_33690 [BBY49901.1]
  MARA_55350 (GpgS) [BBY52067.1]
GT83
  MARA_40940 (fragment) [BBY50626.1]
GT85
  MARA_44400 (AftA) [BBY50972.1]
GT87
  MARA_05200 [BBY47052.1]
  MARA_54970 (PimE) [BBY52029.1]
GT89
  MARA_44290 [BBY50961.1]
GT119
  MARA_05380 (FtsW) [BBY47070.1]
  MARA_38260 [BBY50358.1]
GT121
  MARA_47880 [BBY51320.1]
GTnc
  MARA_24590 [BBY48991.1]
  MARA_61480 [BBY52680.1]
  MARA_13060 [BBY47838.1]
  MARA_30730 [BBY49605.1]
  MARA_28540 [BBY49386.1]
  MARA_24570 [BBY48989.1]
  MARA_48290 [BBY51361.1]
PL12
  MARA_47950 [BBY51327.1]
PLnc
  MARA_47970 (fragment) [BBY51329.1]
CE1
  MARA_43160 [BBY50848.1]
  MARA_44300 [BBY50962.1]
  MARA_09370 [BBY47469.1]
  MARA_22660 (FbpB) [BBY48798.1]
  MARA_30080 (Fbpc_2) [BBY49540.1]
  MARA_55980 [BBY52130.1]
CE4
  MARA_54220 [BBY51954.1]
CE5
  MARA_22290 (Cut2_1) [BBY48761.1]
  MARA_42140 (Cut5) [BBY50746.1]
  MARA_41620 [BBY50694.1]
  MARA_53470 (Cut1) [BBY51879.1]
  MARA_27060 [BBY49238.1]
  MARA_27080 (Cut2_3) [BBY49240.1]
  MARA_41590 [BBY50691.1]
  MARA_27090 (Cut2_4) [BBY49241.1]
  MARA_27070 (Cut2_2) [BBY49239.1]
CE9
  MARA_22210 (NagA) [BBY48753.1]
CE14
  MARA_54080 (McA) [BBY51940.1]
  MARA_55050 (MshB) [BBY52037.1]
CBM48+GH13
  MARA_57060 (GlgB) [BBY52238.1]
  MARA_12820 (TreZ) [BBY47814.1]
  MARA_12800 (Glgx_1) [BBY47812.1]
  MARA_43390 (Glgx_2) [BBY50871.1]

This is Mycolicibacterium arabiense JCM 18538.